Solute transport > channels > CorA family
Physcomitrium patens, MapMan bin assignment (MapMan store resource 542)

Identifier: 24.3.3
Parent bin: Solute transport > channels
Child terms with annotated genes: Solute transport > channels > CorA family > metal cation transporter (MRS/MGT) (12); Solute transport > channels > CorA family > metal cation transporter (CorA) (5)

Solute transport > channels > CorA family > metal cation transporter (MRS/MGT) (12):
pp3c11_4790v3.1, pp3c12_6460v3.1, pp3c24_14620v3.1, pp3c25_90v3.1, pp3c2_23840v3.1, pp3c2_34940v3.1, pp3c3_33028v3.1, pp3c3_5770v3.1, pp3c4_21750v3.1, pp3c4_8504v3.1, pp3c5_14300v3.1, pp3c8_23170v3.1

Solute transport > channels > CorA family > metal cation transporter (CorA) (5):
- pp3c9_12460v3.1
- pp3c15_4880v3.1
- pp3c9_6010v3.1
- pp3c15_5630v3.1
- pp3c9_16960v3.1
